Biosynthesis of various plant secondary metabolites - Macadamia integrifolia (macadamia nut)
KEGG pathway ming00999
Organism: Macadamia integrifolia (macadamia nut) (Eukaryotes > Plants > Eudicots > Protea family)
Genes are placed on KEGG's reference pathway by orthology. The organism may not use every step.
Class: Metabolism > Biosynthesis of other secondary metabolites

## Mugineic acid biosynthesis, methionine => 3-epihydroxymugineic acid (module M00953, partly present)
1. L-Methionine => S-Adenosyl-L-methionine. Orthophosphate + Diphosphate + S-Adenosyl-L-methionine <=> ATP + L-Methionine + H2O (R00177, EC 2.5.1.6). Catalysed by S-adenosylmethionine synthetase: 122058023, 122058196, 122074596, 122082595, 122091885.
2. S-Adenosyl-L-methionine => Nicotianamine. 3 S-Adenosyl-L-methionine <=> 3 5'-Methylthioadenosine + Nicotianamine (R00075, EC 2.5.1.43). Catalysed by nicotianamine synthase: 122085701, 122090294, 122091275.
3. Nicotianamine => 3''-Deamino-3''-oxonicotianamine. Reaction R07277. No gene is listed for this step.
4. 3''-Deamino-3''-oxonicotianamine => 2'-Deoxymugineic acid. 2'-Deoxymugineic acid + NAD+ <=> 3''-Deamino-3''-oxonicotianamine + NADH + H+ (R07141, EC 1.1.1.285). Catalysed by 3''-deamino-3''-oxonicotianamine reductase: 122068734, 122068740, 122068754, 122068755, 122069980, 122073730, 122076390, 122076406, 122078228, 122078338, 122078508, 122079110, 122079314, 122079316, 122079317, 122079318, 122080647, 122081395, 122081397, 122086184. Alternatively: 2'-Deoxymugineic acid + NADP+ <=> 3''-Deamino-3''-oxonicotianamine + NADPH + H+ (R07142, EC 1.1.1.285). Catalysed by 3''-deamino-3''-oxonicotianamine reductase: 122068734, 122068740, 122068754, 122068755, 122069980, 122073730, 122076390, 122076406, 122078228, 122078338, 122078508, 122079110, 122079314, 122079316, 122079317, 122079318, 122080647, 122081395, 122081397, 122086184.
5. 2'-Deoxymugineic acid => Mugineic acid. Reaction R07185. No gene is listed for this step.
6. Mugineic acid => 3-Epihydroxymugineic acid. Reaction R07186. No gene is listed for this step.
7. From the product of step 4: 2'-Deoxymugineic acid => 3-Epihydroxy-2'-deoxymugineic acid. Reaction R07187. No gene is listed for this step.
8. 3-Epihydroxy-2'-deoxymugineic acid => 3-Epihydroxymugineic acid. Reaction R12826. No gene is listed for this step.

## Further reactions
* (S)-2,3-Epoxysqualene <=> beta-Amyrin (R06469, EC 5.4.99.39). Catalysed by beta-amyrin synthase: 122070630.
* beta-Amyrin => Oleanolic acid. beta-Amyrin + 3 Oxygen + 3 [Reduced NADPH---hemoprotein reductase] <=> Oleanolic acid + 3 [Oxidized NADPH---hemoprotein reductase] + 4 H2O (R10924, EC 1.14.14.126). Catalysed by beta-amyrin 28-monooxygenase: 122068830, 122094731.
* (+)-Pinoresinol => Lariciresinol. Lariciresinol + NADP+ <=> (+)-Pinoresinol + NADPH + H+ (R10225, EC 1.23.1.1). Catalysed by pinoresinol/lariciresinol reductase: 122060488, 122062137, 122086245, 122086283, 122087666.
* Lariciresinol => Secoisolariciresinol. Secoisolariciresinol + NADP+ <=> Lariciresinol + NADPH + H+ (R10226, EC 1.23.1.2). Catalysed by pinoresinol/lariciresinol reductase: 122060488, 122062137, 122086245, 122086283, 122087666.
* (-)-Pinoresinol => (-)-Lariciresinol. (-)-Lariciresinol + NADP+ <=> (-)-Pinoresinol + NADPH + H+ (R10227, EC 1.23.1.3). Catalysed by pinoresinol/lariciresinol reductase: 122060488, 122062137, 122086245, 122086283, 122087666.
* (-)-Lariciresinol => (+)-Secoisolariciresinol. (+)-Secoisolariciresinol + NADP+ <=> (-)-Lariciresinol + NADPH + H+ (R10228, EC 1.23.1.4). Catalysed by pinoresinol/lariciresinol reductase: 122060488, 122062137, 122086245, 122086283, 122087666.
* cis-beta-D-Glucosyl-2-hydroxycinnamate => cis-2-Hydroxycinnamate. cis-beta-D-Glucosyl-2-hydroxycinnamate + H2O <=> cis-2-Hydroxycinnamate + D-Glucose (R04998, EC 3.2.1.21). Catalysed by beta-glucosidase: 122057386, 122059109, 122060530, 122060838, 122061001, 122061009, 122061010, 122061289, 122061415, 122061930, 122066889, 122067473, 122067838, 122069445, 122069601, 122069602, 122069613, 122069616, 122069617, 122069618, 122069619, 122069625, 122070657, 122070661, 122072841, 122079653, 122079989, 122082294, 122085378, 122088340, 122090868, 122091718, 122091754, 122091757, 122091758, 122091759, 122094131; beta-glucosidase: 122061117, 122062019, 122062101, 122071081, 122078227, 122086614, 122087007, 122087008; beta-glucosidase: 122063768, 122065561, 122068167, 122071126, 122077870, 122079307, 122079579, 122084575, 122086071, 122086738, 122089667, 122089849, 122092195.
* Scopoletin => Scopolin. UDP-glucose + Scopoletin <=> UDP + Scopolin (R03594, EC 2.4.1.128). Catalysed by scopoletin glucosyltransferase: 122068032, 122070558, 122070559, 122083124, 122091972.
* Scopoletin => Fraxetin. Scopoletin + 2-Oxoglutarate + Oxygen <=> Fraxetin + Succinate + CO2 (R12222, EC 1.14.11.60). Catalysed by scopoletin 8-hydroxylase: 122059183, 122063766, 122063776, 122067316, 122092711.
* Fraxetin => Sideretin. Fraxetin + [Reduced NADPH---hemoprotein reductase] + Oxygen <=> Sideretin + [Oxidized NADPH---hemoprotein reductase] + H2O (R12223, EC 1.14.14.164). Catalysed by fraxetin 5-hydroxylase: 122057355, 122057456, 122062028, 122064336, 122064730, 122064731, 122066479, 122069348, 122070247, 122072865, 122072912, 122073149, 122073602, 122074394, 122074395, 122074740, 122074750, 122075296, 122075812, 122075964, 122076219, 122076251, 122077292, 122079511, 122086196, 122086257, 122093030.
* 3-Dehydroshikimate => 3,5-Dehydroshikimate. 3-Dehydroshikimate + NADP+ <=> 3,5-Dehydroshikimate + NADPH + H+ (R12885, EC 1.1.1.25). Catalysed by 3-dehydroquinate dehydratase / shikimate dehydrogenase: 122087892, 122088435, 122091119, 122091120.
